Pathway: Aminobenzoate degradation - Marinobacter sp. JH2
KEGG pathway marj00627
Organism: Marinobacter sp. JH2 (Prokaryotes > Bacteria > other Gammaproteobacteria > Marinobacter)
Genes are placed on KEGG's reference pathway by orthology. The organism may not use every step.
Class: Metabolism > Xenobiotics biodegradation and metabolism

Reactions
- Phenol => 4-Hydroxybenzoate. 4-Hydroxybenzoate <=> Phenol + CO2 (R01238, EC 4.1.1.61). Catalysed by flavin prenyltransferase: ubiX (MARI_20930).
- Thiobenzamide => Thiobenzamide S-oxide. Thiobenzamide + Oxygen + NADPH + H+ <=> Thiobenzamide S-oxide + NADP+ + H2O (R07836, EC 1.14.13.-). Catalysed by monooxygenase: ethA (MARI_17000), mymA (MARI_28550).
- Thiobenzamide S-oxide => Thiobenzamide S,S-dioxide. Thiobenzamide S-oxide + NADPH + H+ + Oxygen <=> Thiobenzamide S,S-dioxide + NADP+ + H2O (R07837, EC 1.14.13.-). Catalysed by monooxygenase: ethA, mymA.
- Benzamide => Benzoate. Benzamide + H2O <=> Benzoate + Ammonia (R05590, EC 3.5.1.4). Catalysed by amidase: amiC_2 (MARI_18250), amiE (MARI_18950), nylA (MARI_26430).

Compounds on the reference map, across all species
Catechol; Anthranilate; Phenol; 4-Hydroxybenzoate; Benzoate; 2,3-Dihydroxybenzoate; 3,4-Dihydroxybenzoate; Benzaldehyde; Aniline; p-Benzoquinone; Benzoyl-CoA; Hydroquinone; 4-Aminobenzoate; 3-Hydroxyanthranilate; 4-Hydroxybenzaldehyde; 4-Hydroxy-3-methoxy-benzaldehyde; 4-Nitrophenol; Crotonoyl-CoA; 1,2,3-Trihydroxybenzene; (S)-3-Hydroxybutanoyl-CoA; Gallate; o-Methoxyphenol; (R)-Mandelate; (S)-Mandelate; 2-Aminophenol; alpha-Oxo-benzeneacetic acid; Phloroglucinol; 2-Maleylacetate; 4-Nitrocatechol; Anthraniloyl-CoA; 4-Hydroxyaniline; Hydroxylaminobenzene; Phenolic phosphate; Benzene-1,2,4-triol; 4-Hydroxybenzoyl-CoA; (S)-4-Hydroxymandelate; 4-Nitrophenyl phosphate; 4-Hydroxyphenylglyoxylate; 2-Pyrone-4,6-dicarboxylate; 2-Aminomuconate semialdehyde; (1E)-4-Oxobut-1-ene-1,2,4-tricarboxylate; 4-Carboxy-2-hydroxymuconate semialdehyde; 2-Amino-5-oxocyclohex-1-enecarbonyl-CoA; 3-O-Methylgallate; Benzoyl phosphate; Vanillyl alcohol; 4-Aminobenzenesulfonate; Terephthalate; Parathion; Aminoparathion; Paraoxon; Diethylthiophosphoric acid; Diethylphosphoric acid; Vanillate; 4-Carboxy-4'-sulfoazobenzene; 4-Sulfocatechol; 3-Sulfomuconate; 4-Sulfolactone; Dihydrophloroglucinol; Nitrobenzene; Nitrosobenzene; 2-Hydroxy-1,4-benzoquinone; (R)-Mandelamide; 1,4-Cyclohexanedione; Benzonitrile; Benzamide; Syringic acid; 3-Nitrophenol; 3-Hydroxyaminophenol; Aminohydroquinone; Phenylboronic acid; o-Nitrobenzoate; o-Hydroxylaminobenzoate; Cyclopropanecarboxylate; Cyclopropanecarboxyl-CoA; 3-Hydroxy-5-oxohexanoate; 3-Hydroxy-5-oxohexanoyl-CoA; Thiobenzamide; Thiobenzamide S-oxide; Thiobenzamide S,S-dioxide; 5-Carboxyvanillic acid; 4-Carboxy-2-hydroxy-6-methoxy-6-oxohexa-2,4-dienoate; 5,5'-Dehydrodivanillate; 2,2',3-Trihydroxy-3'-methoxy-5,5'-dicarboxybiphenyl; 4-[2-(5-Carboxy-2-hydroxy-3-methoxyphenyl)-2-oxoethylidene]-2-hydroxy-2-pentenedioate; 4-Aminocatechol

Related pathways
- Chlorocyclohexane and chlorobenzene degradation; Benzoate degradation; Tryptophan metabolism
